L-lysine biosynthesis via AAA pathway in Deinococcus ficus

Class: Amino-acid biosynthesis. Proteins placed by automatic annotation (unreviewed entries).

Sub-pathway: L-alpha-aminoadipate from 2-oxoglutarate
Step 1 of 5: homocitrate synthase (EC 2.3.3.14). Genes: DFI_09345 (A0A221SX02)
  acetyl-CoA + 2-oxoglutarate + H2O = (2R)-homocitrate + CoA + H(+) [RHEA:12929]

Sub-pathway: L-lysine from L-alpha-aminoadipate (Thermus route)
Step 2 of 5: [amino-group carrier protein]-L-2-aminoadipate 6-kinase (EC 2.7.2.17). Genes: lysZ (DFI_07545, A0A221SW40)
  [amino-group carrier protein]-C-terminal-N-(1,4-dicarboxybutan-1-yl)-L-glutamine + ATP = [amino-group carrier protein]-C-terminal-N-(1-carboxy-5-phosphooxy-5-oxopentan-1-yl)-L-glutamine + ADP [RHEA:41944]
Step 3 of 5: [amino-group carrier protein]-6-phospho-L-2-aminoadipate reductase (EC 1.2.1.103). Genes: lysY (DFI_07605, A0A221SW68)
  [amino-group carrier protein]-C-terminal-N-(1-carboxy-5-oxopentan-1-yl)-L-glutamine + phosphate + NADP(+) = [amino-group carrier protein]-C-terminal-N-(1-carboxy-5-phosphooxy-5-oxopentan-1-yl)-L-glutamine + NADPH + H(+) [RHEA:41948]
Step 4 of 5: [amino group carrier protein]-gamma-(L-lysyl)-L-glutamate aminotransferase (EC 2.6.1.118). Genes: lysJ (DFI_08425, A0A221SWK2)
  [amino-group carrier protein]-C-terminal-gamma-(L-lysyl)-L-glutamate + 2-oxoglutarate = [amino-group carrier protein]-C-terminal-N-(1-carboxy-5-oxopentan-1-yl)-L-glutamine + L-glutamate [RHEA:41952]
Step 5 of 5: [amino group carrier protein]-lysine hydrolase (EC 3.5.1.130). Genes: lysK (DFI_03165, A0A221SZC6)
  [amino-group carrier protein]-C-terminal-gamma-(L-lysyl)-L-glutamate + H2O = [amino-group carrier protein]-C-terminal-L-glutamate + L-lysine [RHEA:48684]
